# Cellular respiration > oxidative phosphorylation

Organism: Helianthus annuus
Source: MapMan bin assignment (PLAZA 5.0)

Cellular respiration > oxidative phosphorylation > NADH dehydrogenase complex (86):
- HanXRQChr10g0285581
- HanXRQChr16g0530641
- HanXRQChr15g0467021
- HanXRQChr08g0209231
- HanXRQChr12g0372221
- HanXRQChr17g0554651
- HanXRQChr11g0343801
- HanXRQChr01g0013411
- HanXRQChr17g0555751
- HanXRQChr00c0055g0571461
- HanXRQChr01g0006871
- HanXRQChr16g0498051
- HanXRQChr14g0429471
- HanXRQChr10g0292781
- HanXRQChr11g0341771
- HanXRQChr11g0323111
- HanXRQMTg0579141
- HanXRQMTg0579651
- HanXRQChr16g0504421
- HanXRQChr12g0365891
- HanXRQChr11g0324151
- HanXRQChr09g0237761
- HanXRQChr13g0410171
- HanXRQChr03g0093001
- HanXRQChr15g0486481
- HanXRQChr15g0488691
- HanXRQChr15g0494991
- HanXRQChr13g0423241
- HanXRQChr13g0410711
- HanXRQChr08g0213481
- HanXRQChr08g0226081
- HanXRQChr15g0482281
- HanXRQChr14g0434271
- HanXRQChr07g0188981
- HanXRQChr09g0263651
- HanXRQChr16g0517341
- HanXRQChr15g0494981
- HanXRQChr05g0152631
- HanXRQChr13g0396371
- HanXRQChr12g0366921
- HanXRQChr06g0173941
- HanXRQChr05g0134241
- HanXRQChr00c0234g0572741
- HanXRQChr09g0257861
- HanXRQChr03g0064531
- HanXRQChr10g0294281
- HanXRQChr16g0501531
- HanXRQChr15g0494181
- HanXRQChr02g0035261
- HanXRQChr01g0014941
- HanXRQChr06g0183261
- HanXRQChr08g0228171
- HanXRQChr16g0521331
- HanXRQChr14g0439061
- HanXRQChr03g0088421
- HanXRQChr09g0255191
- HanXRQChr15g0475281
- HanXRQChr15g0486841
- HanXRQChr08g0223921
- HanXRQChr13g0388231
- HanXRQChr10g0304961
- HanXRQChr05g0152721
- HanXRQChr17g0544121
- HanXRQChr13g0391011
- HanXRQChr12g0381881
- HanXRQMTg0579201
- HanXRQChr05g0138851
- HanXRQChr03g0079731
- HanXRQChr02g0054711
- HanXRQChr09g0269011
- HanXRQChr16g0505671
- HanXRQChr17g0564261
- HanXRQMTg0579471
- HanXRQMTg0579361
- HanXRQChr13g0397481
- HanXRQChr03g0079051
- HanXRQChr12g0358671
- HanXRQMTg0579641
- HanXRQChr15g0478311
- HanXRQChr00c0055g0571471
- HanXRQChr17g0538761
- HanXRQChr02g0049481
- HanXRQChr14g0444641
- HanXRQChr07g0191741
- HanXRQChr03g0080011
- HanXRQChr09g0243241

Cellular respiration > oxidative phosphorylation > alternative NAD(P)H dehydrogenase activities (20):
- HanXRQChr13g0420111
- HanXRQChr10g0299981
- HanXRQChr05g0159621
- HanXRQChr17g0542191
- HanXRQChr06g0171011
- HanXRQChr08g0214031
- HanXRQChr13g0410591
- HanXRQChr03g0081111
- HanXRQChr01g0010741
- HanXRQChr12g0375501
- HanXRQChr01g0007021
- HanXRQChr17g0542181
- HanXRQChr01g0005071
- HanXRQChr08g0237091
- HanXRQChr16g0517761
- HanXRQChr13g0411111
- HanXRQChr01g0017771
- HanXRQChr16g0514271
- HanXRQChr03g0081321
- HanXRQChr13g0411131

Cellular respiration > oxidative phosphorylation > cytochrome c reductase complex (31):
- HanXRQMTg0579511
- HanXRQChr17g0540391
- HanXRQChr17g0558551
- HanXRQChr05g0158631
- HanXRQChr09g0255971
- HanXRQChr11g0337591
- HanXRQChr02g0054771
- HanXRQChr16g0500631
- HanXRQChr10g0319011
- HanXRQChr08g0211591
- HanXRQChr17g0550911
- HanXRQChr07g0198321
- HanXRQChr01g0024081
- HanXRQChr08g0211571
- HanXRQChr06g0172091
- HanXRQChr03g0062131
- HanXRQChr05g0142301
- HanXRQChr12g0355221
- HanXRQChr14g0451601
- HanXRQChr06g0179891
- HanXRQChr15g0486881
- HanXRQChr08g0211871
- HanXRQChr06g0182081
- HanXRQChr10g0312991
- HanXRQChr06g0175151
- HanXRQChr14g0450921
- HanXRQChr10g0292911
- HanXRQChr00c0055g0571421
- HanXRQChr12g0362991
- HanXRQChr11g0337581
- HanXRQChr02g0048061

Cellular respiration > oxidative phosphorylation > cytochrome c (28):
- HanXRQChr17g0544011
- HanXRQChr03g0068091
- HanXRQChr05g0136521
- HanXRQChr05g0151451
- HanXRQMTg0579251
- HanXRQChr17g0544021
- HanXRQChr10g0314651
- HanXRQChr03g0087181
- HanXRQChr14g0434351
- HanXRQChr00c0055g0571401
- HanXRQChr01g0029691
- HanXRQChr11g0334171
- HanXRQChr05g0135281
- HanXRQChr10g0299391
- HanXRQChr08g0236011
- HanXRQChr01g0003471
- HanXRQChr10g0301331
- HanXRQChr16g0504451
- HanXRQChr04g0109071
- HanXRQChr11g0334181
- HanXRQChr17g0534121
- HanXRQChr11g0326341
- HanXRQChr11g0335431
- HanXRQChr01g0013391
- HanXRQMTg0579111
- HanXRQChr09g0275451
- HanXRQChr09g0246391
- HanXRQMTg0579571

Cellular respiration > oxidative phosphorylation > cytochrome c oxidase complex (31):
HanXRQChr01g0023971, HanXRQChr02g0032361, HanXRQChr02g0032541, HanXRQChr03g0066251, HanXRQChr04g0114571, HanXRQChr05g0163091, HanXRQChr06g0178071, HanXRQChr06g0182221, HanXRQChr07g0203771, HanXRQChr08g0229761, HanXRQChr09g0244741, HanXRQChr09g0250241, HanXRQChr09g0263081, HanXRQChr09g0271581, HanXRQChr10g0277881, HanXRQChr10g0304491, HanXRQChr10g0310851, HanXRQChr11g0334561, HanXRQChr12g0364261, HanXRQChr13g0406971, HanXRQChr14g0433461, HanXRQChr14g0447621, HanXRQChr15g0469901, HanXRQChr15g0493311, HanXRQChr16g0501261,
HanXRQChr16g0504221, HanXRQChr16g0508591, HanXRQChr16g0532751, HanXRQChr17g0535271, HanXRQMTg0579171, HanXRQMTg0579341

Cellular respiration > oxidative phosphorylation > ATP synthase complex (51):
- HanXRQChr00c0055g0571381
- HanXRQChr00c0055g0571391
- HanXRQChr00c0055g0571411
- HanXRQChr01g0003491
- HanXRQChr01g0016231
- HanXRQChr02g0044521
- HanXRQChr03g0060701
- HanXRQChr05g0129691
- HanXRQChr05g0132661
- HanXRQChr05g0143771
- HanXRQChr06g0164581
- HanXRQChr07g0189001
- HanXRQChr07g0189751
- HanXRQChr08g0212971
- HanXRQChr08g0236091
- HanXRQChr09g0238171
- HanXRQChr09g0250631
- HanXRQChr09g0253411
- HanXRQChr09g0262451
- HanXRQChr10g0311531
- HanXRQChr10g0319071
- HanXRQChr11g0320231
- HanXRQChr11g0351551
- HanXRQChr12g0355341
- HanXRQChr12g0359921
- HanXRQChr12g0374611
- HanXRQChr12g0374621
- HanXRQChr12g0377731
- HanXRQChr12g0383281
- HanXRQChr13g0401541
- HanXRQChr13g0403531
- HanXRQChr14g0439761
- HanXRQChr14g0459261
- HanXRQChr15g0466221
- HanXRQChr15g0481321
- HanXRQChr16g0504431
- HanXRQChr16g0504511
- HanXRQChr16g0521041
- HanXRQChr16g0524521
- HanXRQChr17g0549471
- HanXRQChr17g0562951
- HanXRQChr17g0567081
- HanXRQChr17g0567331
- HanXRQMTg0579131
- HanXRQMTg0579161
- HanXRQMTg0579331
- HanXRQMTg0579361
- HanXRQMTg0579521
- HanXRQMTg0579541
- HanXRQMTg0579551
- HanXRQMTg0579671

Identifier: 2.4
Parent bin: Cellular respiration
Child terms with annotated genes: Cellular respiration > oxidative phosphorylation > NADH dehydrogenase complex (86); Cellular respiration > oxidative phosphorylation > alternative NAD(P)H dehydrogenase activities (20); Cellular respiration > oxidative phosphorylation > cytochrome c reductase complex (31); Cellular respiration > oxidative phosphorylation > cytochrome c (28); Cellular respiration > oxidative phosphorylation > cytochrome c oxidase complex (31); Cellular respiration > oxidative phosphorylation > ATP synthase complex (51)
